Porphyrin metabolism in Haemonchus contortus
Subsystem of L4mf_union_c (haecon-GEM), a genome-scale metabolic model of Haemonchus contortus. It holds 6 reactions and 2 genes.

1. MAR04770
   coproporphyrin III + 6 H+ → coproporphyrinogen III  (cytosol)

2. Coproporphyrinogen:oxygen oxidoreductase(decarboxylating) (MAR04752), EC 1.3.3.3
   coproporphyrinogen III + 2 H+ + O2 → 2 CO2 + 2 H2O + protoporphyrinogen IX  (cytosol)
   Note: reaction added by gap filling

3. Protoporphyrinogen Oxidase (Aerobic) (MAR11316)
   1.5 O2 + protoporphyrinogen IX → 3 H2O + protoporphyrin  (cytosol)

4. Ferrochelatase, Cytosol (MAR11406)
   Fe2+ + protoporphyrin → 2 H+ + heme  (cytosol)

5. Ferrochelatase, Mitochondrial (MAR01044), EC 4.99.1.1
   Fe2+ + protoporphyrin → 2 H+ + heme  (mitochondria)
   Genes: V3C99_006404

6. Cytochrome c apocytochrome-c-lyase (MAR04762), EC 4.4.1.17
   apocytochrome-C + heme → cytochrome-C  (mitochondria)
   Genes: V3C99_010484

Genes: V3C99_010484, V3C99_006404